Organism: Actinidia chinensis
Source: MapMan bin assignment (PLAZA 5.0)

Galacturonosyltransferase (11):
Actinidia00725, Actinidia04051, Actinidia13673, Actinidia15297, Actinidia19157, Actinidia21423, Actinidia22569, Actinidia27599, Actinidia35661, Actinidia36054, Actinidia38390

Glucuronosyltransferase activities (8):
Actinidia01138, Actinidia20432, Actinidia09833, Actinidia05706, Actinidia23271, Actinidia22624, Actinidia06652, Actinidia23632

Xylosyltransferase activities (7):
Actinidia03805, Actinidia10256, Actinidia13322, Actinidia16465, Actinidia19267, Actinidia19709, Actinidia36845

MapMan bin: Cell wall organisation > hemicellulose > xylan > biosynthesis
Identifier: 21.2.2.1
Parent bin: Cell wall organisation > hemicellulose > xylan
Child terms with annotated genes: Cell wall organisation > hemicellulose > xylan > biosynthesis > galacturonosyltransferase (11); Cell wall organisation > hemicellulose > xylan > biosynthesis > glucuronosyltransferase activities (8); Cell wall organisation > hemicellulose > xylan > biosynthesis > xylosyltransferase activities (7)
